Organism: Thalassovita gelatinovora. Proteins placed by automatic annotation (unreviewed entries).

Sub-pathway: 7,8-dihydrofolate from 2-amino-4-hydroxy-6-hydroxymethyl-7,8-dihydropteridine diphosphate and 4-aminobenzoate
Step 1 of 2: dihydropteroate synthase (EC 2.5.1.15). Genes: folP (TG4357_01957, A0A0P1FZ30)
  (7,8-dihydropterin-6-yl)methyl diphosphate + 4-aminobenzoate = 7,8-dihydropteroate + diphosphate [RHEA:19949]
Step 2 of 2: tetrahydrofolate synthase (EC 6.3.2.17); dihydrofolate synthase (EC 6.3.2.12). Genes: fgs (TG4357_01768, A0A0P1FB03)
  (6S)-5,6,7,8-tetrahydrofolyl-(gamma-L-Glu)(n) + L-glutamate + ATP = (6S)-5,6,7,8-tetrahydrofolyl-(gamma-L-Glu)(n+1) + ADP + phosphate + H(+) [RHEA:10580]
  7,8-dihydropteroate + L-glutamate + ATP = 7,8-dihydrofolate + ADP + phosphate + H(+) [RHEA:23584]
  10-formyltetrahydrofolyl-(gamma-L-Glu)(n) + L-glutamate + ATP = 10-formyltetrahydrofolyl-(gamma-L-Glu)(n+1) + ADP + phosphate + H(+) [RHEA:51904]
  (6R)-5,10-methylenetetrahydrofolyl-(gamma-L-Glu)(n) + L-glutamate + ATP = (6R)-5,10-methylenetetrahydrofolyl-(gamma-L-Glu)(n+1) + ADP + phosphate + H(+) [RHEA:51912]

Not placed at a step:
Other members. Genes: folK (TG4357_02347, A0A0P1FDJ0)

Pathway: tetrahydrofolate biosynthesis (cofactor biosynthesis) in Thalassovita gelatinovora.
